MapMan bin: Carbohydrate metabolism > starch metabolism > degradation > maltose metabolism > cytosolic alpha-glucan phosphorylase
Species: Daucus carota
Database: MapMan bin assignment (PLAZA 5.0)
Identifier: 3.2.3.5.2
Parent bin: Carbohydrate metabolism > starch metabolism > degradation > maltose metabolism

Genes assigned to this bin (2):
- DCAR_007400
- DCAR_004047
